Ether lipid biosynthesis in Phytophthora palmivora

Class: Glycerolipid metabolism. Proteins placed by automatic annotation (unreviewed entries).

Member: alkylglycerone-phosphate synthase (EC 2.5.1.26). Genes: PHPALM_11729 (A0A2P4Y1H3)
  a long chain fatty alcohol + a 1-acylglycerone 3-phosphate = a 1-O-alkylglycerone 3-phosphate + a long-chain fatty acid + H(+) [RHEA:36171]
